Organism: Eucalyptus grandis
Source: MapMan bin assignment (MapMan 3, Phytozome 201)

Genes assigned to this bin (1):
- alpha-pinene

MapMan bin: secondary metabolism > isoprenoids > mevalonate pathway
Identifier: 16.1.2.1012
Parent bin: secondary metabolism > isoprenoids > mevalonate pathway
